Calvin cycle

Organism: Ostreococcus lucimarinus
Source: Plant Reactome R-OLU-1119519; GO: reductive pentose-phosphate cycle (GO:0019253)

Inferred computationally, by protein orthology, from the curated rice pathway; names of forms and residue numbers follow that pathway's proteins.

Part of: Carbohydrate metabolism

Steps (the source gives no order; links and order are inferred where one step's product is used by another):

Reaction 1: Glyceraldehyde-3-phosphate dehydrogenase (NAD(P)) (phosphorylating)
1,3-Bisphospho-D-glycerate + NAD(P)H -> D-glyceraldehyde-3-phosphate + NAD(P)+ + Pi
Takes place in: plastid stroma
Enzyme or catalyst: OSTLU_37993, glyceraldehyde-3-phosphate dehydrogenase (phosphorylating, [NAD(P)+] ) activity (EC 1.2.1.59)
Where:
  1,3-Bisphospho-D-glycerate = 3-phosphonato-D-glyceroyl phosphate(4-)
  NAD(P)H = any of NADH, NADPH
  D-glyceraldehyde-3-phosphate = glyceraldehyde 3-phosphate
  NAD(P)+ = any of NAD+, NADP+
Leads to: step 7, step 2, step 3, step 5

Reaction 2: D-glyceraldehyde 3-phosphate <=> dihydroxyacetone phosphate
D-glyceraldehyde-3-phosphate -> DHAP
Takes place in: plastid stroma
Enzyme or catalyst: Homologues of triosephosphate isomerase (LOC_OS09G36450.1), triose-phosphate isomerase activity (EC 5.3.1.1)
Where:
  DHAP = glycerone phosphate(2-)
  Homologues of triosephosphate isomerase (LOC_OS09G36450.1) = any of OSTLU_24989, OSTLU_36521, OSTLU_43602
Follows, from another pathway: Fructose 1,6-bisphosphate <=> dihydroxyacetone phosphate + glyceraldehyde 3-phosphate [cytosol] (in Cytosolic glycolysis)
Leads to: step 3

Reaction 3: Fructose 1,6-bisphosphate <=> dihydroxyacetone phosphate + glyceraldehyde 3-phosphate
DHAP + D-glyceraldehyde-3-phosphate -> D-Fructose 1,6-bisphosphate
Takes place in: plastid stroma
Enzyme or catalyst: fructose-bisphospate aldolase, fructose-bisphosphate aldolase activity (EC 4.1.2.13)
Where:
  D-Fructose 1,6-bisphosphate = beta-D-fructofuranose 1,6-bisphosphate(4-)
  fructose-bisphospate aldolase = any of OSTLU_13796, Homologues of Fructose-bisphosphate aldolase (LOC_Os06g40640)
  Homologues of Fructose-bisphosphate aldolase (LOC_Os06g40640) = any of OSTLU_33820, OSTLU_24461
Follows, from another pathway: D-glyceraldehyde 3-phosphate + NAD+ + orthophosphate <=> 1,3-bisphospho-D-glycerate + NADH + H+ [cytosol] (in Cytosolic glycolysis)
Leads to: step 4

Reaction 4: Fructose-bisphosphatase
D-Fructose 1,6-bisphosphate + H2O -> Fru(6)P + Pi
Takes place in: plastid stroma
Enzyme or catalyst: fructose-1,6-bisphosphatase, fructose 1,6-bisphosphate 1-phosphatase activity (EC 3.1.3.11)
Where:
  Fru(6)P = D-fructofuranose 6-phosphate(2-)
  fructose-1,6-bisphosphatase = any of Homologues of fructose-1,6-bisphosphatase (LOC_OS03G16050.1), OSTLU_15350
  Homologues of fructose-1,6-bisphosphatase (LOC_OS03G16050.1) = any of OSTLU_25840, OSTLU_30353
Follows, from another pathway: Fructose 1,6-bisphosphate <=> dihydroxyacetone phosphate + glyceraldehyde 3-phosphate [cytosol] (in Cytosolic glycolysis)
Leads to: step 5

Reaction 5: Transketolase
Fru(6)P + D-glyceraldehyde-3-phosphate -> D-xylulose-5-phosphate + D-erythrose-4-phosphate
Takes place in: plastid stroma
Enzyme or catalyst: OSTLU_16284, transketolase activity (EC 2.2.1.1)
Leads to: step 8

Reaction 6: Sedoheptulose-bisphosphatase
H2O + D-sedoheptulose-1,7-bisphosphate -> Pi + D-sedoheptulose-7-phosphate
Takes place in: plastid stroma
Enzyme or catalyst: OSTLU_4189, sedoheptulose-bisphosphatase activity (EC 3.1.3.37)
Where:
  D-sedoheptulose-1,7-bisphosphate = sedoheptulose 1,7-bisphosphate(4-)
  D-sedoheptulose-7-phosphate = sedoheptulose 7-phosphate(2-)
Leads to: step 7

Reaction 7: Transketolase
D-glyceraldehyde-3-phosphate + D-sedoheptulose-7-phosphate -> D-ribose-5-phosphate + D-xylulose-5-phosphate
Takes place in: plastid stroma
Enzyme or catalyst: OSTLU_16284, transketolase activity (EC 2.2.1.1)
Where:
  D-ribose-5-phosphate = aldehydo-D-ribose 5-phosphate
Leads to: step 8, step 9

Reaction 8: ribulose phosphate 3-epimerase
D-xylulose-5-phosphate -> D-ribulose-5-phosphate
Takes place in: plastid stroma
Enzyme or catalyst: ribulose-phosphate 3-epimerase, D-ribulose-phosphate 3-epimerase activity (EC 5.1.3.1)
Where:
  ribulose-phosphate 3-epimerase = any of OSTLU_41053, OSTLU_32100
Leads to: step 10

Reaction 9: Ribose 5-phosphate epimerase
D-ribose-5-phosphate -> D-ribulose-5-phosphate
Takes place in: plastid stroma
Enzyme or catalyst: OSTLU_12567, ribose-5-phosphate isomerase activity (EC 5.3.1.6)
Leads to: step 10

Reaction 10: Phosphoribulokinase
D-ribulose-5-phosphate + ATP -> D-ribulose-1,5-bisphosphate + ADP
Takes place in: plastid stroma
Enzyme or catalyst: OSTLU_45513, phosphoribulokinase activity (EC 2.7.1.19)
Where:
  D-ribulose-1,5-bisphosphate = D-ribose 1,5-bisphosphate
Leads to: step 11

Reaction 11: Ribulose-bisphosphate carboxylase
D-ribulose-1,5-bisphosphate + CO2 + H2O -> 3PG + H+
Takes place in: plastid stroma
Enzyme or catalyst: Homologues of ribulose bisphosphate carboxylase small chain (LOC_OS12G17600.1), ribulose-bisphosphate carboxylase activity (EC 4.1.1.39)
Where:
  3PG = 3-phosphonato-D-glycerate(3-)
  Homologues of ribulose bisphosphate carboxylase small chain (LOC_OS12G17600.1) = any of OSTLU_28400, OSTLU_42060, OSTLU_89572

Members (19): OSTLU_12567, OSTLU_13796, OSTLU_15350, OSTLU_16284, OSTLU_24461, OSTLU_24989, OSTLU_25840, OSTLU_28400, OSTLU_30353, OSTLU_32100, OSTLU_33820, OSTLU_36521, OSTLU_37993, OSTLU_41053, OSTLU_4189, OSTLU_42060, OSTLU_43602, OSTLU_45513, OSTLU_89572